EMBL GEMs Caldalkalibacillus thermarum TA2 A1: Lipids
Organism: Caldalkalibacillus thermarum TA2 A1
6 reactions and 6 genes.
The model file names no subsystems; reactions are grouped by the subsystem or pathway that their identifiers have in BiGG, VMH, KEGG or MetaCyc, so a group may be only a fragment of its pathway.

1. Acetyl CoA C acyltransferase  decanoyl CoA (ACACT5r_1), EC 2.3.1.16
   Acetyl-CoA + Decanoyl CoA ⇌ 3-Oxododecanoyl-CoA + CoA  (cytosol)
   Genes: WP_007506474.1

2. Acetyl CoA C acyltransferase  dodecanoyl CoA (ACACT6r_1)
   Acetyl-CoA + Dodecanoyl CoA n C120CoA ⇌ 3-Oxotetradecanoyl-CoA + CoA  (cytosol)
   Genes: WP_007506474.1

3. Acyl CoA dehydrogenase  2 methylbutnoyl CoA (ACOAD20), EC 1.3.99.2
   O2 + 2 2-Methylbutanoyl-CoA → 2 H2O + 2 Trans-2-Methylbut-2-enoyl-CoA  (cytosol)
   Genes: WP_007503741.1 or WP_007506473.1

4. Acyl CoA dehydrogenase  decanoyl CoA (ACOAD4_1), EC 1.1.1, 1.3.99.3
   NAD+ + Decanoyl CoA ⇌ Trans-Dec-2-enoyl-CoA + H+ + NADH  (cytosol)
   Genes: WP_007504618.1 or WP_042685195.1

5. Acyl CoA dehydrogenase  dodecanoyl CoA (ACOAD5_1)
   NAD+ + Dodecanoyl CoA n C120CoA ⇌ H+ + NADH + Trans Dodec 2 enoyl CoA  (cytosol)
   Genes: WP_007504618.1 or WP_042685195.1

6. 3 hydroxyacyl CoA dehydrogenase (HACOADr)
   NAD+ + 3-Hydroxy-2-methylpropanoate → H+ + NADH + S Methylmalonate semialdehyde  (cytosol)
   Genes: WP_007506475.1